N-acetylneuraminate degradation in Vibrio inusitatus NBRC 102082

Class: Amino-sugar metabolism. Proteins placed by automatic annotation (unreviewed entries).

Sub-pathway: D-fructose 6-phosphate from N-acetylneuraminate
Step 5 of 5: glucosamine-6-phosphate deaminase (EC 3.5.99.6). Genes: nagB (VIN01S_02620, A0A4Y3HQY0), nagB (VIN01S_32570, A0A4Y3HZ33)
  alpha-D-glucosamine 6-phosphate + H2O = beta-D-fructose 6-phosphate + NH4(+) [RHEA:12172]
